# Valine, leucine and isoleucine degradation - Ovis aries (sheep)
KEGG pathway oas00280
Organism: Ovis aries (sheep) (Eukaryotes > Animals > Mammals > Artiodactyla)
Genes are placed on KEGG's reference pathway by orthology. The organism may not use every step.
Class: Metabolism > Amino acid metabolism

Leucine degradation, leucine => acetoacetate + acetyl-CoA (module M00036, complete in this genome):
Step 1: L-Leucine <=> 4-Methyl-2-oxopentanoate. L-Leucine + 2-Oxoglutarate <=> 4-Methyl-2-oxopentanoate + L-Glutamate (R01090, EC 2.6.1.42). Catalysed by branched-chain amino acid aminotransferase: BCAT2 (443450), BCAT1 (443485).
Step 2: 4-Methyl-2-oxopentanoate + Enzyme N6-(lipoyl)lysine => [Dihydrolipoyllysine-residue (2-methylpropanoyl)transferase] S-(3-methylbutanoyl)dihydrolipoyllysine. 4-Methyl-2-oxopentanoate + Thiamin diphosphate <=> 3-Methyl-1-hydroxybutyl-ThPP + CO2 (R07601, EC 1.2.4.4). Catalysed by 2-oxoisovalerate dehydrogenase E1 component subunit alpha: BCKDHA (100145857); 2-oxoisovalerate dehydrogenase E1 component subunit beta: BCKDHB (101113939). Then: 3-Methyl-1-hydroxybutyl-ThPP + Enzyme N6-(lipoyl)lysine <=> [Dihydrolipoyllysine-residue (2-methylpropanoyl)transferase] S-(3-methylbutanoyl)dihydrolipoyllysine + Thiamin diphosphate (R07602, EC 1.2.4.4). Catalysed by 2-oxoisovalerate dehydrogenase E1 component subunit alpha: BCKDHA; 2-oxoisovalerate dehydrogenase E1 component subunit beta: BCKDHB.
Step 3: [Dihydrolipoyllysine-residue (2-methylpropanoyl)transferase] S-(3-methylbutanoyl)dihydrolipoyllysine => 3-Methylbutanoyl-CoA + Enzyme N6-(dihydrolipoyl)lysine. 3-Methylbutanoyl-CoA + Enzyme N6-(dihydrolipoyl)lysine <=> CoA + [Dihydrolipoyllysine-residue (2-methylpropanoyl)transferase] S-(3-methylbutanoyl)dihydrolipoyllysine (R04097, EC 2.3.1.168). Catalysed by 2-oxoisovalerate dehydrogenase E2 component (dihydrolipoyl transacylase): DBT (101120981), 105602405.
Step 4: Enzyme N6-(dihydrolipoyl)lysine => Enzyme N6-(lipoyl)lysine. Enzyme N6-(dihydrolipoyl)lysine + NAD+ <=> Enzyme N6-(lipoyl)lysine + NADH + H+ (R07618, EC 1.8.1.4). Catalysed by dihydrolipoyl dehydrogenase: DLD (101105152).
Step 5: From the product of step 3: 3-Methylbutanoyl-CoA => 3-Methylcrotonyl-CoA. 3-Methylbutanoyl-CoA + FAD <=> 3-Methylcrotonyl-CoA + FADH2 (R04095, EC 1.3.8.4, 1.3.8.7). Catalysed by acyl-CoA dehydrogenase: ACADM (114116805); isovaleryl-CoA dehydrogenase: IVD (101113856).
Step 6: 3-Methylcrotonyl-CoA => 3-Methylglutaconyl-CoA. ATP + 3-Methylcrotonyl-CoA + HCO3- <=> ADP + Orthophosphate + 3-Methylglutaconyl-CoA (R04138, EC 6.4.1.4). Catalysed by 3-methylcrotonyl-CoA carboxylase alpha subunit: MCCC1 (101110023); 3-methylcrotonyl-CoA carboxylase beta subunit: MCCC2 (101116765).
Step 7: 3-Methylglutaconyl-CoA <=> (S)-3-Hydroxy-3-methylglutaryl-CoA. (S)-3-Hydroxy-3-methylglutaryl-CoA <=> 3-Methylglutaconyl-CoA + H2O (R02085, EC 4.2.1.18). Catalysed by methylglutaconyl-CoA hydratase: AUH (101109520).
Step 8: (S)-3-Hydroxy-3-methylglutaryl-CoA => Acetoacetate. (S)-3-Hydroxy-3-methylglutaryl-CoA <=> Acetyl-CoA + Acetoacetate (R01360, EC 4.1.3.4). Catalysed by hydroxymethylglutaryl-CoA lyase: HMGCLL1 (101113541), HMGCL (101119699).

Propanoyl-CoA metabolism, propanoyl-CoA => succinyl-CoA (module M00741, complete in this genome):
Step 1: Propanoyl-CoA => (S)-Methylmalonyl-CoA. ATP + Propanoyl-CoA + HCO3- <=> ADP + Orthophosphate + (S)-Methylmalonyl-CoA (R01859, EC 6.4.1.3). Catalysed by propionyl-CoA carboxylase alpha subunit: PCCA (101112991); propionyl-CoA carboxylase beta subunit: PCCB (101113555).
Step 2: (S)-Methylmalonyl-CoA <=> (R)-Methylmalonyl-CoA. (R)-Methylmalonyl-CoA <=> (S)-Methylmalonyl-CoA (R02765, EC 5.1.99.1). Catalysed by methylmalonyl-CoA/ethylmalonyl-CoA epimerase: MCEE (101117702).
Step 3: (R)-Methylmalonyl-CoA <=> Succinyl-CoA (R00833, EC 5.4.99.2). Catalysed by methylmalonyl-CoA mutase: MMUT (101122731).

Further reactions:
- 3-Methyl-2-oxobutanoic acid + Thiamin diphosphate => 2-Methyl-1-hydroxypropyl-ThPP. 3-Methyl-2-oxobutanoic acid + Thiamin diphosphate <=> 2-Methyl-1-hydroxypropyl-ThPP + CO2 (R07599, EC 1.2.4.4). Catalysed by 2-oxoisovalerate dehydrogenase E1 component subunit alpha: BCKDHA; 2-oxoisovalerate dehydrogenase E1 component subunit beta: BCKDHB.
- 2-Methyl-1-hydroxypropyl-ThPP + Enzyme N6-(lipoyl)lysine <=> [Dihydrolipoyllysine-residue (2-methylpropanoyl)transferase] S-(2-methylpropanoyl)dihydrolipoyllysine + Thiamin diphosphate (R07600, EC 1.2.4.4). Catalysed by 2-oxoisovalerate dehydrogenase E1 component subunit alpha: BCKDHA; 2-oxoisovalerate dehydrogenase E1 component subunit beta: BCKDHB.
- (S)-3-Methyl-2-oxopentanoic acid + Thiamin diphosphate => 2-Methyl-1-hydroxybutyl-ThPP. (S)-3-Methyl-2-oxopentanoic acid + Thiamin diphosphate <=> 2-Methyl-1-hydroxybutyl-ThPP + CO2 (R07603, EC 1.2.4.4). Catalysed by 2-oxoisovalerate dehydrogenase E1 component subunit alpha: BCKDHA; 2-oxoisovalerate dehydrogenase E1 component subunit beta: BCKDHB.
- Enzyme N6-(lipoyl)lysine + 2-Methyl-1-hydroxybutyl-ThPP => [Dihydrolipoyllysine-residue (2-methylpropanoyl)transferase] S-(2-methylbutanoyl)dihydrolipoyllysine + Thiamin diphosphate. 2-Methyl-1-hydroxybutyl-ThPP + Enzyme N6-(lipoyl)lysine <=> [Dihydrolipoyllysine-residue (2-methylpropanoyl)transferase] S-(2-methylbutanoyl)dihydrolipoyllysine + Thiamin diphosphate (R07604, EC 1.2.4.4). Catalysed by 2-oxoisovalerate dehydrogenase E1 component subunit alpha: BCKDHA; 2-oxoisovalerate dehydrogenase E1 component subunit beta: BCKDHB.
- [Dihydrolipoyllysine-residue (2-methylpropanoyl)transferase] S-(2-methylbutanoyl)dihydrolipoyllysine => (S)-2-Methylbutanoyl-CoA + Enzyme N6-(dihydrolipoyl)lysine. (S)-2-Methylbutanoyl-CoA + Enzyme N6-(dihydrolipoyl)lysine <=> CoA + [Dihydrolipoyllysine-residue (2-methylpropanoyl)transferase] S-(2-methylbutanoyl)dihydrolipoyllysine (R03174, EC 2.3.1.168). Catalysed by 2-oxoisovalerate dehydrogenase E2 component (dihydrolipoyl transacylase): DBT, 105602405.
- (S)-2-Methylbutanoyl-CoA => 2-Methylbut-2-enoyl-CoA. (S)-2-Methylbutanoyl-CoA + Acceptor <=> 2-Methylbut-2-enoyl-CoA + Reduced acceptor (R03172, EC 1.3.8.1, 1.3.8.5, 1.3.8.7). Catalysed by butyryl-CoA dehydrogenase: ACADS (101119850); acyl-CoA dehydrogenase: ACADM; short-chain 2-methylacyl-CoA dehydrogenase: ACADSB (101102606).
- 2-Methylbut-2-enoyl-CoA => (2S,3S)-3-Hydroxy-2-methylbutanoyl-CoA. (2S,3S)-3-Hydroxy-2-methylbutanoyl-CoA <=> 2-Methylbut-2-enoyl-CoA + H2O (R04204, EC 4.2.1.17). Catalysed by enoyl-CoA hydratase: ECHS1 (101112867); enoyl-CoA hydratase / 3-hydroxyacyl-CoA dehydrogenase / 3,2-trans-enoyl-CoA isomerase: EHHADH (101117635); enoyl-CoA hydratase / long-chain 3-hydroxyacyl-CoA dehydrogenase: HADHA (100192316).
- (2S,3S)-3-Hydroxy-2-methylbutanoyl-CoA <=> 2-Methylacetoacetyl-CoA. (2S,3S)-3-Hydroxy-2-methylbutanoyl-CoA + NAD+ <=> 2-Methylacetoacetyl-CoA + NADH + H+ (R04203, EC 1.1.1.178, 1.1.1.35). Catalysed by 3-hydroxyacyl-CoA dehydrogenase: HADH (101122862); enoyl-CoA hydratase / 3-hydroxyacyl-CoA dehydrogenase / 3,2-trans-enoyl-CoA isomerase: EHHADH; 3-hydroxyacyl-CoA dehydrogenase / 3-hydroxy-2-methylbutyryl-CoA dehydrogenase: HSD17B10 (101119880).
- 2-Methylacetoacetyl-CoA => Propanoyl-CoA + Acetyl-CoA. Propanoyl-CoA + Acetyl-CoA <=> CoA + 2-Methylacetoacetyl-CoA (R00927, EC 2.3.1.16). Catalysed by acetyl-CoA acyltransferase 2: ACAA2 (101111925); acetyl-CoA acyltransferase: HADHB (101109685); acetyl-CoA acyltransferase 1: ACAA1 (101110625).
- Acetyl-CoA <=> Acetoacetyl-CoA. 2 Acetyl-CoA <=> CoA + Acetoacetyl-CoA (R00238, EC 2.3.1.16, 2.3.1.9). Catalysed by acetyl-CoA C-acetyltransferase: ACAT1 (101104601), ACAT2 (101111975); acetyl-CoA acyltransferase 2: ACAA2; acetyl-CoA acyltransferase: HADHB; acetyl-CoA acyltransferase 1: ACAA1.
- Acetyl-CoA + Acetoacetyl-CoA => (S)-3-Hydroxy-3-methylglutaryl-CoA. (S)-3-Hydroxy-3-methylglutaryl-CoA + CoA <=> Acetyl-CoA + H2O + Acetoacetyl-CoA (R01978, EC 2.3.3.10). Catalysed by hydroxymethylglutaryl-CoA synthase: HMGCS2 (101111590), HMGCS1 (101122979).
- [Dihydrolipoyllysine-residue (2-methylpropanoyl)transferase] S-(2-methylpropanoyl)dihydrolipoyllysine => 2-Methylpropanoyl-CoA + Enzyme N6-(dihydrolipoyl)lysine. 2-Methylpropanoyl-CoA + Enzyme N6-(dihydrolipoyl)lysine <=> CoA + [Dihydrolipoyllysine-residue (2-methylpropanoyl)transferase] S-(2-methylpropanoyl)dihydrolipoyllysine (R02662, EC 2.3.1.168). Catalysed by 2-oxoisovalerate dehydrogenase E2 component (dihydrolipoyl transacylase): DBT, 105602405.
- 2-Methylpropanoyl-CoA => 2-Methylprop-2-enoyl-CoA. 2-Methylpropanoyl-CoA + Acceptor <=> 2-Methylprop-2-enoyl-CoA + Reduced acceptor (R02661, EC 1.3.8.1, 1.3.8.5, 1.3.8.7, 1.3.99.-). Catalysed by butyryl-CoA dehydrogenase: ACADS; acyl-CoA dehydrogenase: ACADM; short-chain 2-methylacyl-CoA dehydrogenase: ACADSB; isobutyryl-CoA dehydrogenase: ACAD8 (101113789).
- 2-Methylprop-2-enoyl-CoA => (S)-3-Hydroxyisobutyryl-CoA. 2-Methylprop-2-enoyl-CoA + H2O <=> (S)-3-Hydroxyisobutyryl-CoA (R04224, EC 4.2.1.17). Catalysed by enoyl-CoA hydratase: ECHS1; enoyl-CoA hydratase / 3-hydroxyacyl-CoA dehydrogenase / 3,2-trans-enoyl-CoA isomerase: EHHADH; enoyl-CoA hydratase / long-chain 3-hydroxyacyl-CoA dehydrogenase: HADHA.
- (S)-3-Hydroxyisobutyryl-CoA => (S)-3-Hydroxyisobutyrate. (S)-3-Hydroxyisobutyryl-CoA + H2O <=> CoA + (S)-3-Hydroxyisobutyrate (R05064, EC 3.1.2.4). Catalysed by 3-hydroxyisobutyryl-CoA hydrolase: HIBCH (101111161).
- (S)-3-Hydroxyisobutyrate <=> (S)-Methylmalonate semialdehyde. (S)-3-Hydroxyisobutyrate + NAD+ <=> (S)-Methylmalonate semialdehyde + NADH + H+ (R05066, EC 1.1.1.31). Catalysed by 3-hydroxyisobutyrate dehydrogenase: 101109578, HIBADH (101113492).
- (S)-Methylmalonate semialdehyde => Methylmalonate. (S)-Methylmalonate semialdehyde + NAD+ + H2O <=> Methylmalonate + NADH + H+ (R03869, EC 1.2.1.3). Catalysed by aldehyde dehydrogenase (NAD+): ALDH1B1 (101105060), ALDH16A1 (101111900), ALDH2 (101116511), ALDH3A2 (101118798); aldehyde dehydrogenase family 9 member A1: ALDH9A1 (101109411); aldehyde dehydrogenase family 7 member A1: ALDH7A1 (101108127).
- Methylmalonate => (R)-Methylmalonyl-CoA. Methylmalonate + CoA + ATP <=> (R)-Methylmalonyl-CoA + AMP + Diphosphate (R03383, EC 6.2.1.-). Catalysed by malonyl-CoA/methylmalonyl-CoA synthetase: ACSF3 (101109383).
- (S)-Methylmalonate semialdehyde => Methylmalonate. Methylmalonate + Hydrogen peroxide <=> (S)-Methylmalonate semialdehyde + Oxygen + H2O (R03871, EC 1.2.3.1). Catalysed by aldehyde oxidase: 101102548, 101104557, 101104808.
- 3-Methylcrotonyl-CoA <=> 3-Hydroxyisovaleryl-CoA. 3-Hydroxyisovaleryl-CoA <=> 3-Methylcrotonyl-CoA + H2O (R04137, EC 4.2.1.17). Catalysed by enoyl-CoA hydratase: ECHS1; enoyl-CoA hydratase / 3-hydroxyacyl-CoA dehydrogenase / 3,2-trans-enoyl-CoA isomerase: EHHADH; enoyl-CoA hydratase / long-chain 3-hydroxyacyl-CoA dehydrogenase: HADHA.
- Acetoacetate <=> Acetoacetyl-CoA. Succinyl-CoA + Acetoacetate <=> Succinate + Acetoacetyl-CoA (R00410, EC 2.8.3.5). Catalysed by 3-oxoacid CoA-transferase: OXCT1 (101102177), 105604051, OXCT2 (105605147).
- Acetoacetate => Acetoacetyl-CoA. ATP + Acetoacetate + CoA <=> AMP + Diphosphate + Acetoacetyl-CoA (R01357, EC 6.2.1.16). Catalysed by acetoacetyl-CoA synthetase: AACS (101114977).
- L-Valine <=> 3-Methyl-2-oxobutanoic acid. L-Valine + 2-Oxoglutarate <=> 3-Methyl-2-oxobutanoic acid + L-Glutamate (R01214, EC 2.6.1.42). Catalysed by branched-chain amino acid aminotransferase: BCAT2, BCAT1.
- (R)-3-Amino-2-methylpropanoate <=> 2-Methyl-3-oxopropanoate. (R)-3-Amino-2-methylpropanoate + Pyruvate <=> 2-Methyl-3-oxopropanoate + L-Alanine (R02050, EC 2.6.1.40). Catalysed by alanine-glyoxylate transaminase / (R)-3-amino-2-methylpropionate-pyruvate transaminase: AGXT2 (101111660).
- 2-Methyl-3-oxopropanoate => Propanoyl-CoA. 2-Methyl-3-oxopropanoate + CoA + NAD+ <=> Propanoyl-CoA + CO2 + NADH + H+ (R00922, EC 1.2.1.27). Catalysed by malonate-semialdehyde dehydrogenase (acetylating) / methylmalonate-semialdehyde dehydrogenase: ALDH6A1 (101106176).
- L-Isoleucine => (S)-3-Methyl-2-oxopentanoic acid. L-Isoleucine + H2O + Oxygen <=> (S)-3-Methyl-2-oxopentanoic acid + Ammonia + Hydrogen peroxide (R02197, EC 1.4.3.2). Catalysed by L-amino-acid oxidase: 101103614, IL4I1 (105602079).
- L-Isoleucine <=> (S)-3-Methyl-2-oxopentanoic acid. L-Isoleucine + 2-Oxoglutarate <=> (S)-3-Methyl-2-oxopentanoic acid + L-Glutamate (R02199, EC 2.6.1.42). Catalysed by branched-chain amino acid aminotransferase: BCAT2, BCAT1.
- L-3-Aminoisobutanoate <=> (S)-Methylmalonate semialdehyde. L-3-Aminoisobutanoate + 2-Oxoglutarate <=> (S)-Methylmalonate semialdehyde + L-Glutamate (R04188, EC 2.6.1.22). Catalysed by 4-aminobutyrate aminotransferase / (S)-3-amino-2-methylpropionate transaminase: ABAT (101105462).

Compounds on the reference map, across all species:
Acetyl-CoA; Thiamin diphosphate; Succinyl-CoA; Propanoyl-CoA; L-Leucine; 3-Methyl-2-oxobutanoic acid; Acetoacetate; L-Valine; 4-Methyl-2-oxopentanoate; Acetoacetyl-CoA; 2-Methyl-3-oxopropanoate; (S)-3-Hydroxy-3-methylglutaryl-CoA; L-Isoleucine; 2-Methylpropanoyl-CoA; (S)-3-Methyl-2-oxopentanoic acid; (S)-Methylmalonyl-CoA; (R)-3-Amino-2-methylpropanoate; (R)-Methylmalonyl-CoA; Methylmalonate; 3-Methylbutanoyl-CoA; 3-Methylcrotonyl-CoA; 3-Methylglutaconyl-CoA; L-3-Aminoisobutanoate; 2-Methylacetoacetyl-CoA; 2-Methylbut-2-enoyl-CoA; 2-Methylprop-2-enoyl-CoA; (2S,3S)-3-Hydroxy-2-methylbutanoyl-CoA; Branched chain fatty acid; 3-Hydroxyisovaleryl-CoA; (S)-3-Hydroxyisobutyryl-CoA; (S)-3-Hydroxyisobutyrate; (S)-Methylmalonate semialdehyde; Enzyme N6-(lipoyl)lysine; Enzyme N6-(dihydrolipoyl)lysine; 3-Methyl-1-hydroxybutyl-ThPP; [Dihydrolipoyllysine-residue (2-methylpropanoyl)transferase] S-(3-methylbutanoyl)dihydrolipoyllysine; 2-Methyl-1-hydroxypropyl-ThPP; [Dihydrolipoyllysine-residue (2-methylpropanoyl)transferase] S-(2-methylpropanoyl)dihydrolipoyllysine; 2-Methyl-1-hydroxybutyl-ThPP; [Dihydrolipoyllysine-residue (2-methylpropanoyl)transferase] S-(2-methylbutanoyl)dihydrolipoyllysine; (S)-2-Methylbutanoyl-CoA; 3-Hydroxyisovalerate

Modules complete in this genome:
- Leucine degradation, leucine => acetoacetate + acetyl-CoA (M00036)
- Propanoyl-CoA metabolism, propanoyl-CoA => succinyl-CoA (M00741)

Related pathways:
- Citrate cycle (TCA cycle); Pyrimidine metabolism; Valine, leucine and isoleucine biosynthesis; Propanoate metabolism; Terpenoid backbone biosynthesis
